N(7)-methylguanine-tRNA biosynthesis in Pseudonocardia hierapolitana

Class: tRNA modification. Proteins placed by automatic annotation (unreviewed entries).

Member: tRNA (guanine(46)-N(7))-methyltransferase (EC 2.1.1.33). Genes: trmB (FHX44_113476, A0A561SRS2)
  guanosine(46) in tRNA + S-adenosyl-L-methionine = N(7)-methylguanosine(46) in tRNA + S-adenosyl-L-homocysteine [RHEA:42708]
